A KEGG organism pathway
Organism: Luteolibacter sp. LG18 (Prokaryotes > Bacteria > Verrucomicrobiota > Luteolibacter)
Genes are placed on KEGG's reference pathway by orthology. The organism may not use every step.

Reaction sequence 1
1) L-Aspartate => 4-Phospho-L-aspartate. ATP + L-Aspartate <=> ADP + 4-Phospho-L-aspartate (R00480, EC 2.7.2.4). Catalysed by aspartate kinase: lysC (llg_11480).
2) 4-Phospho-L-aspartate => L-Aspartate 4-semialdehyde. L-Aspartate 4-semialdehyde + Orthophosphate + NADP+ <=> 4-Phospho-L-aspartate + NADPH + H+ (R02291, EC 1.2.1.11). Catalysed by aspartate-semialdehyde dehydrogenase: llg_09640.
3) L-Aspartate 4-semialdehyde => (2S,4S)-4-Hydroxy-2,3,4,5-tetrahydrodipicolinate. L-Aspartate 4-semialdehyde + Pyruvate <=> (2S,4S)-4-Hydroxy-2,3,4,5-tetrahydrodipicolinate + H2O (R10147, EC 4.3.3.7). Catalysed by 4-hydroxy-tetrahydrodipicolinate synthase: dapA (llg_25400).
4) (2S,4S)-4-Hydroxy-2,3,4,5-tetrahydrodipicolinate => 2,3,4,5-Tetrahydrodipicolinate. 2,3,4,5-Tetrahydrodipicolinate + NAD+ + H2O <=> (2S,4S)-4-Hydroxy-2,3,4,5-tetrahydrodipicolinate + NADH + H+ (R04198, EC 1.17.1.8). Catalysed by 4-hydroxy-tetrahydrodipicolinate reductase: dapB (llg_25390). Alternatively: 2,3,4,5-Tetrahydrodipicolinate + NADP+ + H2O <=> (2S,4S)-4-Hydroxy-2,3,4,5-tetrahydrodipicolinate + NADPH + H+ (R04199, EC 1.17.1.8). Catalysed by 4-hydroxy-tetrahydrodipicolinate reductase: dapB.
5) 2,3,4,5-Tetrahydrodipicolinate <=> LL-2,6-Diaminoheptanedioate. LL-2,6-Diaminoheptanedioate + 2-Oxoglutarate <=> 2,3,4,5-Tetrahydrodipicolinate + L-Glutamate + H2O (R07613, EC 2.6.1.83). Catalysed by LL-diaminopimelate aminotransferase: dapL (llg_12170).
6) LL-2,6-Diaminoheptanedioate <=> meso-2,6-Diaminoheptanedioate (R02735, EC 5.1.1.7). Catalysed by diaminopimelate epimerase: dapF (llg_25430).
7) meso-2,6-Diaminoheptanedioate => L-Lysine. meso-2,6-Diaminoheptanedioate <=> L-Lysine + CO2 (R00451, EC 4.1.1.20). Catalysed by diaminopimelate decarboxylase: lysA (llg_04270).

Further reactions
  N-Succinyl-2-L-amino-6-oxoheptanedioate <=> N-Succinyl-LL-2,6-diaminoheptanedioate. N-Succinyl-LL-2,6-diaminoheptanedioate + 2-Oxoglutarate <=> N-Succinyl-2-L-amino-6-oxoheptanedioate + L-Glutamate (R04475, EC 2.6.1.17). Catalysed by acetylornithine/N-succinyldiaminopimelate aminotransferase: argD (llg_10630).
  meso-2,6-Diaminoheptanedioate => UDP-N-acetylmuramoyl-L-alanyl-gamma-D-glutamyl-meso-2,6-diaminopimelate. ATP + UDP-N-acetylmuramoyl-L-alanyl-D-glutamate + meso-2,6-Diaminoheptanedioate <=> ADP + Orthophosphate + UDP-N-acetylmuramoyl-L-alanyl-gamma-D-glutamyl-meso-2,6-diaminopimelate (R02788, EC 6.3.2.13). Catalysed by UDP-N-acetylmuramoyl-L-alanyl-D-glutamate--2,6-diaminopimelate ligase: murE (llg_04410).
  UDP-N-acetylmuramoyl-L-alanyl-gamma-D-glutamyl-meso-2,6-diaminopimelate => UDP-N-acetylmuramoyl-L-alanyl-D-glutamyl-6-carboxy-L-lysyl-D-alanyl-D-alanine. ATP + UDP-N-acetylmuramoyl-L-alanyl-gamma-D-glutamyl-meso-2,6-diaminopimelate + D-Alanyl-D-alanine <=> ADP + Orthophosphate + UDP-N-acetylmuramoyl-L-alanyl-D-glutamyl-6-carboxy-L-lysyl-D-alanyl-D-alanine (R04617, EC 6.3.2.10). Catalysed by UDP-N-acetylmuramoyl-tripeptide--D-alanyl-D-alanine ligase: murF (llg_04400).
  L-Homoserine <=> L-Aspartate 4-semialdehyde. L-Homoserine + NAD+ <=> L-Aspartate 4-semialdehyde + NADH + H+ (R01773, EC 1.1.1.3). Catalysed by homoserine dehydrogenase: llg_15420.
  L-Homoserine <=> L-Aspartate 4-semialdehyde. L-Homoserine + NADP+ <=> L-Aspartate 4-semialdehyde + NADPH + H+ (R01775, EC 1.1.1.3). Catalysed by homoserine dehydrogenase: llg_15420.

This pathway is Lysine biosynthesis - Luteolibacter sp. LG18.
KEGG pathway lui00300
Class: Metabolism > Amino acid metabolism

Modules complete in this genome
  Lysine biosynthesis, DAP aminotransferase pathway, aspartate => lysine (M00527)
